Subunit: PALD1
Organism: Homo sapiens

Predicted complexes listed under this subunit:
1. NXPH3, PALD1 [hu.MAP]
2. ALPP, KREMEN2, PALD1 [hu.MAP3]